Ubiquinone and other terpenoid-quinone biosynthesis - Pseudomonas monsensis
KEGG pathway pmoe00130
Organism: Pseudomonas monsensis (Prokaryotes > Bacteria > other Gammaproteobacteria > Pseudomonas)
Projected from a reference pathway through KEGG orthologs, so not all of it need apply to this organism.
Class: Metabolism > Metabolism of cofactors and vitamins

Ubiquinone (UQ), also called coenzyme Q, and plastoquinone (PQ) are electron carriers in oxidative phosphorylation and photosynthesis, respectively. The quinoid nucleus of ubiquinone is derived from the shikimate pathway; 4-hydroxybenzoate is directly formed from chorismate in bacteria, while it can be formed from either chorismate or tyrosine in yeast. The following biosynthesis of terpenoid moiety involves reactions of prenylation, decarboxylation, and three hydroxylations alternating with three methylations. The order of these reactions are somewhat different between bacteria and yeast. Phylloquinone (vitamin K1), menaquinone (vitamin K2), and tocopherol (vitamin E) are fat-soluble vitamins. Phylloquinone is a compound present in all photosynthetic plants serving as a cofactor for photosystem I-mediated electron transport. Menaquinone is an obligatory component of the electron-transfer pathway in bacteria.

[Ubiquinone biosynthesis, prokaryotes, chorismate (+ polyprenyl-PP) => ubiquinol (module M00117, complete in this genome)]
Step 1: Chorismate <=> 4-Hydroxybenzoate. 4-Hydroxybenzoate + Pyruvate <=> Chorismate (R01302, EC 4.1.3.40). Catalysed by chorismate lyase: HV782_000475.
Step 2: 4-Hydroxybenzoate + all-trans-Polyprenyl diphosphate => 4-Hydroxy-3-polyprenylbenzoate. all-trans-Polyprenyl diphosphate + 4-Hydroxybenzoate <=> 4-Hydroxy-3-polyprenylbenzoate + Diphosphate (R05000, EC 2.5.1.39). Catalysed by 4-hydroxybenzoate polyprenyltransferase: ubiA (HV782_000480).
Step 3: 4-Hydroxy-3-polyprenylbenzoate => 2-Polyprenylphenol. 2-Polyprenylphenol + CO2 <=> 4-Hydroxy-3-polyprenylbenzoate (R04985, EC 4.1.1.98). Catalysed by 4-hydroxy-3-polyprenylbenzoate decarboxylase: ubiD (HV782_028070); flavin prenyltransferase: HV782_011860, ubiX (HV782_025720).
Step 4: 2-Polyprenylphenol => 2-Polyprenyl-6-hydroxyphenol. 2-Polyprenylphenol + NADPH + H+ + Oxygen <=> 2-Polyprenyl-6-hydroxyphenol + NADP+ + H2O (R08768, EC 1.14.13.240). Catalysed by 2-polyprenylphenol 6-hydroxylase: HV782_027970.
Step 5: 2-Polyprenyl-6-hydroxyphenol => 2-Polyprenyl-6-methoxyphenol. 2-Polyprenyl-6-hydroxyphenol + S-Adenosyl-L-methionine <=> 2-Polyprenyl-6-methoxyphenol + S-Adenosyl-L-homocysteine (R08769, EC 2.1.1.222). Catalysed by 2-polyprenyl-6-hydroxyphenyl methylase / 3-demethylubiquinone-9 3-methyltransferase: ubiG (HV782_020840).
Step 6: 2-Polyprenyl-6-methoxyphenol => 2-Methoxy-6-all-trans-polyprenyl-1,4-benzoquinol. 2-Polyprenyl-6-methoxyphenol + Oxygen <=> 2-Methoxy-6-all-trans-polyprenyl-1,4-benzoquinol + H2O (R12658, EC 1.14.13.-). Catalysed by 2-octaprenyl-6-methoxyphenol hydroxylase: ubiH (HV782_027975).
Step 7: 2-Methoxy-6-all-trans-polyprenyl-1,4-benzoquinol => 5-Methoxy-2-methyl-3-(all-trans-polyprenyl)benzene-1,4-diol. S-Adenosyl-L-methionine + 2-Methoxy-6-all-trans-polyprenyl-1,4-benzoquinol <=> S-Adenosyl-L-homocysteine + 5-Methoxy-2-methyl-3-(all-trans-polyprenyl)benzene-1,4-diol (R09737, EC 2.1.1.201). Catalysed by demethylmenaquinone methyltransferase / 2-methoxy-6-polyprenyl-1,4-benzoquinol methylase: ubiE (HV782_002975).
Step 8: 5-Methoxy-2-methyl-3-(all-trans-polyprenyl)benzene-1,4-diol => 3-Demethylubiquinol. 5-Methoxy-2-methyl-3-(all-trans-polyprenyl)benzene-1,4-diol + Reduced acceptor + Oxygen <=> 3-Demethylubiquinol + Acceptor + H2O (R12067, EC 1.14.99.60). Catalysed by 3-demethoxyubiquinol 3-hydroxylase: coq7 (HV782_026395).
Step 9: 3-Demethylubiquinol => Ubiquinol. S-Adenosyl-L-methionine + 3-Demethylubiquinol <=> S-Adenosyl-L-homocysteine + Ubiquinol (R12657, EC 2.1.1.64). Catalysed by 2-polyprenyl-6-hydroxyphenyl methylase / 3-demethylubiquinone-9 3-methyltransferase: ubiG.

[Further reactions]
  1,4-Dihydroxy-2-naphthoyl-CoA => 1,4-Dihydroxy-2-naphthoate. 1,4-Dihydroxy-2-naphthoyl-CoA + H2O <=> 1,4-Dihydroxy-2-naphthoate + CoA (R07262, EC 3.1.2.28). Catalysed by 1,4-dihydroxy-2-naphthoyl-CoA hydrolase: HV782_021470.
  Demethylmenaquinol => Menaquinol. Demethylmenaquinol + S-Adenosyl-L-methionine <=> Menaquinol + S-Adenosyl-L-homocysteine (R09736, EC 2.1.1.163). Catalysed by demethylmenaquinone methyltransferase / 2-methoxy-6-polyprenyl-1,4-benzoquinol methylase: ubiE.
  Phylloquinone => Phylloquinol. Phylloquinone + NADH + H+ <=> Phylloquinol + NAD+ (R03816, EC 1.6.5.2). Catalysed by NAD(P)H dehydrogenase (quinone): HV782_004600; NAD(P)H dehydrogenase (quinone): wrbA (HV782_021595).
  Links 2-Polyprenyl-3-methyl-6-methoxy-1,4-benzoquinone and 2-Polyprenyl-3-methyl-5-hydroxy-6-methoxy-1,4-benzoquinone. 2-Polyprenyl-3-methyl-6-methoxy-1,4-benzoquinone + Reduced acceptor + Oxygen <=> 2-Polyprenyl-3-methyl-5-hydroxy-6-methoxy-1,4-benzoquinone + Acceptor + H2O (R08775, EC 1.14.13.-). Catalysed by 3-demethoxyubiquinol 3-hydroxylase: coq7.
  Menaquinone => Menaquinol. Menaquinone + H+ + NADH <=> Menaquinol + NAD+ (R02964, EC 1.6.5.2). Catalysed by NAD(P)H dehydrogenase (quinone): HV782_004600; NAD(P)H dehydrogenase (quinone): wrbA.
  3-(4-Hydroxyphenyl)pyruvate => Homogentisate. 3-(4-Hydroxyphenyl)pyruvate + Oxygen <=> Homogentisate + CO2 (R02521, EC 1.13.11.27). Catalysed by 4-hydroxyphenylpyruvate dioxygenase: hppD (HV782_014245).
  4-Hydroxybenzoyl-CoA => 4-Hydroxybenzoate. 4-Hydroxybenzoyl-CoA + H2O <=> 4-Hydroxybenzoate + CoA (R01301, EC 3.1.2.23). Catalysed by 4-hydroxybenzoyl-CoA thioesterase: ybgC (HV782_022510).
  2-Polyprenyl-6-methoxyphenol + Oxygen <=> 2-Polyprenyl-6-methoxy-1,4-benzoquinone + H2O (R08773, EC 1.14.13.-). Catalysed by 2-octaprenyl-6-methoxyphenol hydroxylase: ubiH.
  2-Polyprenyl-6-methoxy-1,4-benzoquinone + S-Adenosyl-L-methionine <=> 2-Polyprenyl-3-methyl-6-methoxy-1,4-benzoquinone + S-Adenosyl-L-homocysteine (R08774). Catalysed by demethylmenaquinone methyltransferase / 2-methoxy-6-polyprenyl-1,4-benzoquinol methylase: ubiE.

[Compounds on the reference map, across all species]
L-Tyrosine; 4-Hydroxybenzoate; p-Coumaroyl-CoA; Chorismate; Geranyl diphosphate; Geranylgeranyl diphosphate; Ubiquinol; trans-Cinnamate; Homogentisate; 4-Coumarate; Menaquinone; Isochorismate; 3-(4-Hydroxyphenyl)pyruvate; Phylloquinone; alpha-Tocopherol; gamma-Tocopherol; 2-Succinylbenzoate; 4-Hydroxybenzoyl-CoA; 2-Succinylbenzoyl-CoA; Phylloquinol; 1,4-Dihydroxy-2-naphthoate; (R)-3-(4-Hydroxyphenyl)lactate; 4-(beta-D-Glucosyloxy)benzoate; all-trans-Nonaprenyl diphosphate; Phytyl diphosphate; 2-Polyprenylphenol; (1R,6R)-6-Hydroxy-2-succinylcyclohexa-2,4-diene-1-carboxylate; Menaquinol; all-trans-Polyprenyl diphosphate; 4-Hydroxy-3-polyprenylbenzoate; Vitamin K1 epoxide; Spirodilactone; Geranylhydroquinone; 2-Phytyl-1,4-naphthoquinone; delta-Tocopherol; beta-Tocopherol; alpha-Tocotrienol; beta-Tocotrienol; gamma-Tocotrienol; delta-Tocotrienol; 1,4-Dihydroxy-2-naphthoyl-CoA; 2-Methyl-6-phytylquinol; 2,3-Dimethyl-5-phytylquinol; 2-Succinyl-5-enolpyruvyl-6-hydroxy-3-cyclohexene-1-carboxylate; Plastoquinol-9; Futalosine; Dehypoxanthine futalosine; Cyclic dehypoxanthine futalosine; 1,4-Dihydroxy-6-naphthoate; Shikonin; 2-Polyprenyl-6-hydroxyphenol; 2-Polyprenyl-6-methoxyphenol; 3,4-Dihydroxy-5-polyprenylbenzoate; 3-Methoxy-4-hydroxy-5-polyprenylbenzoate; 2-Methyl-6-solanyl-1,4-benzoquinol; Geranyl-hydroxybenzoate; 3''-Hydroxy-geranylhydroquinone; Deoxyshikonin; Dihydroechinofuran; Dihydroshikonofuran; Demethylmenaquinol; 2-Methoxy-6-all-trans-polyprenyl-1,4-benzoquinol; 5-Methoxy-2-methyl-3-(all-trans-polyprenyl)benzene-1,4-diol; 2,3-Epoxymenaquinone; 6-Geranylgeranyl-2-methylbenzene-1,4-diol; 6-Geranylgeranyl-2,3-dimethylbenzene-1,4-diol; 3-[(1-Carboxyvinyl)oxy]benzoate; 6-Amino-6-deoxyfutalosine; Demethylphylloquinol; 3-Demethylubiquinol; 2-Carboxy-1,4-naphthoquinone

[Modules complete in this genome]
  Ubiquinone biosynthesis, prokaryotes, chorismate (+ polyprenyl-PP) => ubiquinol (M00117)

[Related pathways]
  Oxidative phosphorylation; Phenylalanine, tyrosine and tryptophan biosynthesis; Terpenoid backbone biosynthesis
